EMBL GEMs Kineococcus radiotolerans SRS30216 ATCC BAA 149: Fatty Acid Metabolism
Organism: Kineococcus radiotolerans SRS30216 ATCC BAA 149
3 reactions and 1 gene.
The model file names no subsystems; reactions are grouped by the subsystem or pathway that their identifiers have in BiGG, VMH, KEGG or MetaCyc, so a group may be only a fragment of its pathway.

- Dodecanoate (n-C12:0) + 3 H+ + Malonyl-CoA + 2 NADPH → CO2 + CoA + H2O + 2 NADP+ + Tetradecanoate (n-C14:0) in the cytosol. Fatty acid synthase  n C140 (EC 2.3.1.85), encoded by WP_012086933.1.
- H2O + Phosphatidylethanolamine (dihexadecanoyl, n-C16:0) → 2-Acyl-sn-glycero-3-phosphoethanolamine (n-C16:0) + H+ + Hexadecanoate (n-C16:0) in the cytosol. PLIPA1E160 (EC 3.1.1.32), no gene assigned.
- H2O + Phosphatidylethanolamine (dioctadecanoyl, n-C18:0) → 2-Acyl-sn-glycero-3-phosphoethanolamine (n-C18:0) + H+ + Octadecanoate (n-C18:0) in the cytosol. PLIPA1E180 (EC 3.1.1.32), no gene assigned.